MapMan bin: Chromatin organisation > nucleosome remodeling > SWR1 chromatin remodeling complex > SWR1/NuA4-complexes shared module > recruitment factor component SWC4
Species: Carica papaya
Database: MapMan bin assignment (PLAZA 5.0)
Identifier: 12.4.4.7.3
Parent bin: Chromatin organisation > nucleosome remodeling > SWR1 chromatin remodeling complex > SWR1/NuA4-complexes shared module

Genes assigned to this bin (1):
- Cpa.g.sc18.100
